UDP-N-acetyl-alpha-D-glucosamine biosynthesis in Rubrobacter taiwanensis

Class: Nucleotide-sugar biosynthesis. Proteins placed by automatic annotation (unreviewed entries).

Sub-pathway: UDP-N-acetyl-alpha-D-glucosamine from N-acetyl-alpha-D-glucosamine 1-phosphate
Step 1 of 1: UDP-N-acetylglucosamine diphosphorylase (EC 2.7.7.23); glucosamine-1-phosphate N-acetyltransferase (EC 2.3.1.157). Genes: glmU (E0L93_01880, A0A4R1BRL4)
  N-acetyl-alpha-D-glucosamine 1-phosphate + UTP + H(+) = UDP-N-acetyl-alpha-D-glucosamine + diphosphate [RHEA:13509]
  alpha-D-glucosamine 1-phosphate + acetyl-CoA = N-acetyl-alpha-D-glucosamine 1-phosphate + CoA + H(+) [RHEA:13725]
